# Protein modification > methylation > type-II arginine N-methyltransferase (PRMT7)

Organism: Davidia involucrata
Source: MapMan bin assignment (PLAZA 5.0)

Genes assigned to this bin (2):
- Dinv39143
- Dinv39142

Identifier: 18.10.3
Parent bin: Protein modification > methylation
